D-Amino acid metabolism - Candidiatus Paracoxiella cheracis
KEGG pathway cchr00470
Organism: Candidiatus Paracoxiella cheracis (Prokaryotes > Bacteria > other Gammaproteobacteria > Paracoxiella)
Projected from a reference pathway through KEGG orthologs, so not all of it need apply to this organism.
Only part of this genome's gene assignments is listed here.
Class: Metabolism > Metabolism of other amino acids

## Reactions
L-Alanine <=> D-Alanine (R00401, EC 5.1.1.1). Catalysed by alanine racemase: alr (ACJMKR_04780).
D-Glutamate => UDP-N-acetylmuramoyl-L-alanyl-D-glutamate. ATP + UDP-N-acetylmuramoyl-L-alanine + D-Glutamate <=> ADP + Orthophosphate + UDP-N-acetylmuramoyl-L-alanyl-D-glutamate (R02783, EC 6.3.2.9). Catalysed by UDP-N-acetylmuramoylalanine--D-glutamate ligase: murD (ACJMKR_10775).
L-Glutamate <=> D-Glutamate (R00260, EC 5.1.1.3). Catalysed by glutamate racemase: murI (ACJMKR_08135).
LL-2,6-Diaminoheptanedioate <=> meso-2,6-Diaminoheptanedioate (R02735, EC 5.1.1.7). Catalysed by diaminopimelate epimerase: dapF (ACJMKR_11245).
